Organism: Lachancea fermentati. Proteins placed by automatic annotation (unreviewed entries).

Sub-pathway: dimethylallyl diphosphate from isopentenyl diphosphate
Step 1 of 1: isopentenyl-diphosphate Delta-isomerase (EC 5.3.3.2). Genes: LAFE_0G10396G (A0A1G4MI07)
  isopentenyl diphosphate = dimethylallyl diphosphate [RHEA:23284]

Pathway: dimethylallyl diphosphate biosynthesis (isoprenoid biosynthesis) in Lachancea fermentati.
